A KEGG organism pathway
Organism: Fusarium venenatum (Eukaryotes > Fungi > Ascomycetes > Sordariomycetes)
The steps and any description are KEGG's general ones. This genome's genes are matched to them by orthology.

Reaction sequence 1
1) L-Glutamate => L-Glutamyl 5-phosphate. ATP + L-Glutamate <=> ADP + L-Glutamyl 5-phosphate (R00239, EC 2.7.2.11). Catalysed by glutamate 5-kinase: FVRRES_11716.
2) L-Glutamyl 5-phosphate => L-Glutamate 5-semialdehyde. L-Glutamate 5-semialdehyde + Orthophosphate + NADP+ <=> L-Glutamyl 5-phosphate + NADPH + H+ (R03313, EC 1.2.1.41). Catalysed by glutamate-5-semialdehyde dehydrogenase: FVRRES_03546.
3) L-Glutamate 5-semialdehyde <=> (S)-1-Pyrroline-5-carboxylate. L-Glutamate 5-semialdehyde <=> (S)-1-Pyrroline-5-carboxylate + H2O (R03314). Non-enzymatic.
4) (S)-1-Pyrroline-5-carboxylate <=> L-Proline. L-Proline + NADP+ <=> (S)-1-Pyrroline-5-carboxylate + NADPH + H+ (R01251, EC 1.5.1.2). Catalysed by pyrroline-5-carboxylate reductase: FVRRES_00022, FVRRES_05989, FVRRES_06944, FVRRES_12051.

Reaction sequence 2
1) L-Arginine => L-Ornithine. L-Arginine + H2O <=> L-Ornithine + Urea (R00551, EC 3.5.3.1). Catalysed by arginase: FVRRES_07769, FVRRES_10354.
2) L-Ornithine => Putrescine. L-Ornithine <=> Putrescine + CO2 (R00670, EC 4.1.1.17). Catalysed by ornithine decarboxylase: FVRRES_09483.

Reaction sequence 3 (genes listed for only part of it)
1) L-Ornithine <=> L-Glutamate 5-semialdehyde. L-Ornithine + 2-Oxoglutarate <=> L-Glutamate 5-semialdehyde + L-Glutamate (R00667, EC 2.6.1.13). Catalysed by ornithine--oxo-acid transaminase: FVRRES_04050, FVRRES_08669.
2) L-Glutamate 5-semialdehyde <=> (S)-1-Pyrroline-5-carboxylate. L-Glutamate 5-semialdehyde <=> (S)-1-Pyrroline-5-carboxylate + H2O (R03314). Non-enzymatic.
3) (S)-1-Pyrroline-5-carboxylate <=> L-Proline. L-Proline + NAD+ <=> (S)-1-Pyrroline-5-carboxylate + NADH + H+ (R01248, EC 1.5.1.2). Catalysed by pyrroline-5-carboxylate reductase: FVRRES_00022, FVRRES_05989, FVRRES_06944, FVRRES_12051. Alternatively: Reaction R01251 (FVRRES_00022, FVRRES_05989, FVRRES_06944, FVRRES_12051), as in step 4 of reaction sequence 1.
4) L-Proline => (S)-1-Pyrroline-5-carboxylate. Reaction R01253. No gene is listed for this step.

Reaction sequence 4 (genes listed for only part of it)
1) L-Arginine => Agmatine. Reaction R00566. No gene is listed for this step.
2) Agmatine => Putrescine. Reaction R01157. No gene is listed for this step.
3) New starting compound: S-Adenosyl-L-methionine => S-Adenosylmethioninamine. S-Adenosyl-L-methionine + H+ <=> S-Adenosylmethioninamine + CO2 (R00178, EC 4.1.1.50). Catalysed by S-adenosylmethionine decarboxylase: FVRRES_13904.
4) S-Adenosylmethioninamine + Putrescine => Spermidine. S-Adenosylmethioninamine + Putrescine <=> 5'-Methylthioadenosine + Spermidine (R01920, EC 2.5.1.16). Catalysed by spermidine synthase: FVRRES_03690.

Reaction sequence 5 (genes listed for only part of it)
1) Putrescine => N-Acetylputrescine. Reaction R01156. No gene is listed for this step.
2) N-Acetylputrescine => N4-Acetylaminobutanal. N-Acetylputrescine + H2O + Oxygen <=> N4-Acetylaminobutanal + Ammonia + Hydrogen peroxide (R04025, EC 1.4.3.4). Catalysed by monoamine oxidase: FVRRES_08989.
3) N4-Acetylaminobutanal => 4-Acetamidobutanoate. N4-Acetylaminobutanal + NAD+ + H2O <=> 4-Acetamidobutanoate + NADH + H+ (R05050, EC 1.2.1.3). Catalysed by aldehyde dehydrogenase (NAD+): FVRRES_00246, FVRRES_01236, FVRRES_02546, FVRRES_02674, FVRRES_02701, FVRRES_02797, FVRRES_07258, FVRRES_09395, FVRRES_10385.
4) 4-Acetamidobutanoate => 4-Aminobutanoate. Reaction R01987. No gene is listed for this step.

Further reactions
* L-Glutamate 5-semialdehyde => L-Glutamate. L-Glutamate 5-semialdehyde + NADP+ + H2O <=> L-Glutamate + NADPH + H+ (R13148, EC 1.2.1.88). Catalysed by 1-pyrroline-5-carboxylate dehydrogenase: FVRRES_01414, FVRRES_05987.
* 4-Guanidinobutanamide => 4-Guanidinobutanoate. 4-Guanidinobutanamide + H2O <=> 4-Guanidinobutanoate + Ammonia (R03180, EC 3.5.1.4). Catalysed by amidase: FVRRES_00086, FVRRES_00135, FVRRES_03767, FVRRES_04559, FVRRES_04631, FVRRES_06291, FVRRES_06379, FVRRES_06996, FVRRES_07061, FVRRES_08245, FVRRES_12450, FVRRES_13425.
* 4-Aminobutyraldehyde => 4-Aminobutanoate. 4-Aminobutyraldehyde + NADP+ + H2O <=> 4-Aminobutanoate + NADPH + H+ (R01986, EC 1.2.1.3). Catalysed by aldehyde dehydrogenase (NAD+): FVRRES_00246, FVRRES_01236, FVRRES_02546, FVRRES_02674, FVRRES_02701, FVRRES_02797, FVRRES_07258, FVRRES_09395, FVRRES_10385.
* 4-Aminobutyraldehyde => 4-Aminobutanoate. 4-Aminobutyraldehyde + NAD+ + H2O <=> 4-Aminobutanoate + NADH + H+ (R02549, EC 1.2.1.3). Catalysed by aldehyde dehydrogenase (NAD+): FVRRES_00246, FVRRES_01236, FVRRES_02546, FVRRES_02674, FVRRES_02701, FVRRES_02797, FVRRES_07258, FVRRES_09395, FVRRES_10385.
* Spermidine => 4-Aminobutyraldehyde. Spermidine + Oxygen + H2O <=> 1,3-Diaminopropane + 4-Aminobutyraldehyde + Hydrogen peroxide (R01914, EC 1.5.3.14). Catalysed by polyamine oxidase: FVRRES_06773.
* Spermine => Spermidine. Spermine + Oxygen + H2O <=> Spermidine + 3-Aminopropanal + Hydrogen peroxide (R09076, EC 1.5.3.16). Catalysed by polyamine oxidase: FVRRES_06773.
* L-Glutamate 5-semialdehyde => L-Glutamate. L-Glutamate 5-semialdehyde + NAD+ + H2O <=> L-Glutamate + NADH + H+ (R00245, EC 1.2.1.88). Catalysed by 1-pyrroline-5-carboxylate dehydrogenase: FVRRES_01414, FVRRES_05987.
* (S)-1-Pyrroline-5-carboxylate => L-Glutamate. (S)-1-Pyrroline-5-carboxylate + NAD+ + 2 H2O <=> L-Glutamate + NADH + H+ (R00707, EC 1.2.1.88). Catalysed by 1-pyrroline-5-carboxylate dehydrogenase: FVRRES_01414, FVRRES_05987.
* L-Proline => Hydroxyproline. L-Proline + 2-Oxoglutarate + Oxygen <=> Hydroxyproline + Succinate + CO2 (R01252, EC 1.14.11.2). Catalysed by prolyl 4-hydroxylase: FVRRES_08752.
* L-1-Pyrroline-3-hydroxy-5-carboxylate => Hydroxyproline. Hydroxyproline + NAD+ <=> L-1-Pyrroline-3-hydroxy-5-carboxylate + NADH + H+ (R03291, EC 1.5.1.2). Catalysed by pyrroline-5-carboxylate reductase: FVRRES_00022, FVRRES_05989, FVRRES_06944, FVRRES_12051.
* L-1-Pyrroline-3-hydroxy-5-carboxylate => Hydroxyproline. Hydroxyproline + NADP+ <=> L-1-Pyrroline-3-hydroxy-5-carboxylate + NADPH + H+ (R03293, EC 1.5.1.2). Catalysed by pyrroline-5-carboxylate reductase: FVRRES_00022, FVRRES_05989, FVRRES_06944, FVRRES_12051.
* L-4-Hydroxyglutamate semialdehyde => L-erythro-4-Hydroxyglutamate. L-erythro-4-Hydroxyglutamate + NADH + H+ <=> L-4-Hydroxyglutamate semialdehyde + NAD+ + H2O (R05051, EC 1.2.1.88). Catalysed by 1-pyrroline-5-carboxylate dehydrogenase: FVRRES_01414, FVRRES_05987.
* L-erythro-4-Hydroxyglutamate => (4R)-4-Hydroxy-2-oxoglutarate. L-erythro-4-Hydroxyglutamate + 2-Oxoglutarate <=> (4R)-4-Hydroxy-2-oxoglutarate + L-Glutamate (R05052, EC 2.6.1.1). Catalysed by aspartate aminotransferase, cytoplasmic: FVRRES_04530, FVRRES_10517, FVRRES_10908, FVRRES_11072, FVRRES_12971; aspartate aminotransferase, mitochondrial: FVRRES_10103.
* (4R)-4-Hydroxy-2-oxoglutarate => Glyoxylate + Pyruvate. (4R)-4-Hydroxy-2-oxoglutarate <=> Pyruvate + Glyoxylate (R00471, EC 4.1.3.16). Catalysed by 4-hydroxy-2-oxoglutarate aldolase: FVRRES_02444, FVRRES_05983, FVRRES_06642, FVRRES_08483, FVRRES_13215.
* L-1-Pyrroline-3-hydroxy-5-carboxylate => L-erythro-4-Hydroxyglutamate. L-1-Pyrroline-3-hydroxy-5-carboxylate + NAD+ + 2 H2O <=> L-erythro-4-Hydroxyglutamate + NADH + H+ (R04444, EC 1.2.1.88). Catalysed by 1-pyrroline-5-carboxylate dehydrogenase: FVRRES_01414, FVRRES_05987.
* L-1-Pyrroline-3-hydroxy-5-carboxylate => L-erythro-4-Hydroxyglutamate. L-1-Pyrroline-3-hydroxy-5-carboxylate + NADP+ + 2 H2O <=> L-erythro-4-Hydroxyglutamate + NADPH + H+ (R04445, EC 1.2.1.88). Catalysed by 1-pyrroline-5-carboxylate dehydrogenase: FVRRES_01414, FVRRES_05987.
* D-Proline => 1-Pyrroline-2-carboxylate. D-Proline + Oxygen <=> 1-Pyrroline-2-carboxylate + Hydrogen peroxide (R02894, EC 1.4.3.3). Catalysed by D-amino-acid oxidase: FVRRES_02071, FVRRES_04689, FVRRES_07817, FVRRES_13063.
* trans-3-Hydroxy-L-proline => 1-Pyrroline-2-carboxylate. trans-3-Hydroxy-L-proline <=> 1-Pyrroline-2-carboxylate + H2O (R04374, EC 4.2.1.77). Catalysed by trans-L-3-hydroxyproline dehydratase: FVRRES_12729.
* cis-3-Hydroxy-L-proline => 1-Pyrroline-2-carboxylate. cis-3-Hydroxy-L-proline <=> 1-Pyrroline-2-carboxylate + H2O (R11625, EC 4.2.1.171). Catalysed by cis-L-3-hydroxyproline dehydratase: FVRRES_08487.

Other genes on the map
* FVRRES_02595: uncharacterized protein [K25365; EC 3.5.3.7, 3.5.3.10]
* FVRRES_08781: uncharacterized protein [K25365; EC 3.5.3.7, 3.5.3.10]

Compounds on the reference map, across all species
Peptide; S-Adenosyl-L-methionine; Pyruvate; L-Glutamate; Glyoxylate; L-Arginine; L-Ornithine; Urea; Putrescine; L-Proline; Agmatine; Sarcosine; p-Coumaroyl-CoA; Creatine; Spermidine; 4-Aminobutanoate; Feruloyl-CoA; 5-Aminopentanoate; N-Carbamoylputrescine; L-Aspartate 4-semialdehyde; Nitric oxide; 4-Aminobutyraldehyde; Guanidinoacetate; Spermine; D-Proline; Creatinine; Homocarnosine; 1,3-Diaminopropane; 4-Guanidinobutanoate; N-Carbamoylsarcosine; 5-Amino-2-oxopentanoic acid; S-Adenosylmethioninamine; Hydroxyproline; L-Glutamate 5-semialdehyde; N-Acetyl-L-glutamate 5-semialdehyde; Nopaline; Phosphocreatine; N-Methylhydantoin; 4-Guanidinobutanal; N-Acetylputrescine; 4-Acetamidobutanoate; 4-Guanidinobutanamide; Phosphoguanidinoacetate; L-Glutamyl 5-phosphate; N2-Succinyl-L-arginine; Norspermidine; N2-Succinyl-L-ornithine; 1-Pyrroline-2-carboxylate; 5-Guanidino-2-oxopentanoate; (S)-1-Pyrroline-5-carboxylate; Octopine; L-1-Pyrroline-3-hydroxy-5-carboxylate; trans-3-Hydroxy-L-proline; N-Succinyl-L-glutamate; N-Succinyl-L-glutamate 5-semialdehyde; N(omega)-Hydroxyarginine; N4-Acetylaminobutanal; L-4-Hydroxyglutamate semialdehyde; L-Arginine phosphate; (4R)-4-Hydroxy-2-oxoglutarate; L-erythro-4-Hydroxyglutamate; Feruloylputrescine; gamma-L-Glutamylputrescine; gamma-Glutamyl-gamma-aminobutyraldehyde; 4-(L-gamma-Glutamylamino)butanoate; Carboxyspermidine; Carboxynorspermidine; p-Coumaroylputrescine; cis-3-Hydroxy-L-proline

The pathway described above: Arginine and proline metabolism - Fusarium venenatum
KEGG pathway fvn00330
Class: Metabolism > Amino acid metabolism

Modules complete in this genome
* Polyamine biosynthesis, arginine => ornithine => putrescine (M00134)
* Proline biosynthesis, glutamate => proline (M00015)

Related pathways
* Citrate cycle (TCA cycle); Arginine biosynthesis; Alanine, aspartate and glutamate metabolism; Glycine, serine and threonine metabolism; Cysteine and methionine metabolism; Lysine degradation; beta-Alanine metabolism; D-Amino acid metabolism; Glutathione metabolism; Glyoxylate and dicarboxylate metabolism; Butanoate metabolism; Pantothenate and CoA biosynthesis
